Organism: Elaeis guineensis
Source: MapMan bin assignment (PLAZA 5.0)

Component Pam16 (3):
p5.00_sc00012_p0180, p5.00_sc00071_p0101, p5.00_sc00045_p0191

Component Pam18 (3):
p5.00_sc00003_p0163 p5.00_sc00121_p0073 p5.00_sc00165_p0004

Component Tim44 (1):
p5.00_sc00043_p0011

Component Tim17 (2):
p5.00_sc00050_p0117, p5.00_sc00001_p0390

Component Tim23 (3):
p5.00_sc00002_p0305 p5.00_sc00007_p0076 p5.00_sc00016_p0179

Component Tim21 (2):
p5.00_sc00011_p0178, p5.00_sc00101_p0021

Phosphatase component Tim50 (1):
p5.00_sc00238_p0006

Component B14-7 (3):
p5.00_sc00037_p0135, p5.00_sc00096_p0036, p5.00_sc00131_p0043

MapMan bin: Protein translocation > mitochondrion > inner mitochondrion membrane TIM translocation system
Identifier: 23.2.3
Parent bin: Protein translocation > mitochondrion
Child terms with annotated genes: Protein translocation > mitochondrion > inner mitochondrion membrane TIM translocation system > component Pam16 (3); Protein translocation > mitochondrion > inner mitochondrion membrane TIM translocation system > component Pam18 (3); Protein translocation > mitochondrion > inner mitochondrion membrane TIM translocation system > component Tim44 (1); Protein translocation > mitochondrion > inner mitochondrion membrane TIM translocation system > component Tim17 (2); Protein translocation > mitochondrion > inner mitochondrion membrane TIM translocation system > component Tim23 (3); Protein translocation > mitochondrion > inner mitochondrion membrane TIM translocation system > component Tim21 (2); Protein translocation > mitochondrion > inner mitochondrion membrane TIM translocation system > phosphatase component Tim50 (1); Protein translocation > mitochondrion > inner mitochondrion membrane TIM translocation system > component B14-7 (3)
